Ribosome 50S subunit in Pararhodospirillum photometricum DSM 122

Genome GCF_000284415.1 (Alphaproteobacteria); 33 of 33 orthologous groups present.

- RplA, Ribosomal protein L1 (COG0081): RSPPHO_RS00260 (WP_014413282.1, 233 aa)
- RplB, Ribosomal protein L2 (COG0090): RSPPHO_RS06610 (WP_014414490.1, 279 aa)
- RplC, Ribosomal protein L3 (COG0087): RSPPHO_RS06595 (WP_014414487.1, 241 aa)
- RplD, Ribosomal protein L4 (COG0088): RSPPHO_RS06600 (WP_014414488.1, 206 aa)
- RplE, Ribosomal protein L5 (COG0094): RSPPHO_RS06655 (WP_014414499.1, 179 aa)
- RplF, Ribosomal protein L6P/L9E (COG0097): RSPPHO_RS06670 (WP_014414502.1, 177 aa)
- RplI, Ribosomal protein L9 (COG0359): RSPPHO_RS07645 (WP_041796865.1, 186 aa)
- RplJ, Ribosomal protein L10 (COG0244): RSPPHO_RS00255 (WP_014413281.1, 172 aa)
- RplK, Ribosomal protein L11 (COG0080): RSPPHO_RS00265 (WP_014413283.1, 142 aa)
- RplL, Ribosomal protein L7/L12 (COG0222): RSPPHO_RS00250 (WP_014413280.1, 124 aa)
- RplM, Ribosomal protein L13 (COG0102): RSPPHO_RS03840 (WP_041794050.1, 154 aa)
- RplN, Ribosomal protein L14 (COG0093): RSPPHO_RS06645 (WP_014414497.1, 122 aa)
- RplO, Ribosomal protein L15 (COG0200): RSPPHO_RS06690 (WP_041794672.1, 159 aa)
- RplP, Ribosomal protein L16/L10AE (COG0197): RSPPHO_RS06630 (WP_014414494.1, 138 aa)
- RplQ, Ribosomal protein L17 (COG0203): RSPPHO_RS06720 (WP_014414512.1, 138 aa)
- RplR, Ribosomal protein L18 (COG0256): RSPPHO_RS06675 (WP_041794671.1, 120 aa)
- RplS, Ribosomal protein L19 (COG0335): RSPPHO_RS11305 (WP_041795184.1, 157 aa)
- RplT, Ribosomal protein L20 (COG0292): RSPPHO_RS10795 (WP_014415279.1, 121 aa)
- RplU, Ribosomal protein L21 (COG0261): RSPPHO_RS10120 (WP_014415150.1, 100 aa)
- RplV, Ribosomal protein L22 (COG0091): RSPPHO_RS06620 (WP_014414492.1, 126 aa)
- RplW, Ribosomal protein L23 (COG0089): RSPPHO_RS06605 (WP_014414489.1, 103 aa)
- RplX, Ribosomal protein L24 (COG0198): RSPPHO_RS06650 (WP_014414498.1, 106 aa)
- RplY, Ribosomal protein L25 (general stress protein Ctc) (COG1825): RSPPHO_RS15665 (WP_041795906.1, 200 aa)
- RpmA, Ribosomal protein L27 (COG0211): RSPPHO_RS10125 (WP_041795017.1, 85 aa)
- RpmB, Ribosomal protein L28 (COG0227): RSPPHO_RS08745 (WP_014414899.1, 95 aa)
- RpmC, Ribosomal protein L29 (COG0255): RSPPHO_RS06635 (WP_014414495.1, 66 aa)
- RpmD, Ribosomal protein L30/L7E (COG1841): RSPPHO_RS06685 (WP_041796783.1, 63 aa)
- RpmE, Ribosomal protein L31 (COG0254): RSPPHO_RS05085 (WP_014414196.1, 72 aa)
- RpmF, Ribosomal protein L32 (COG0333): RSPPHO_RS18735 (WP_081581654.1, 60 aa)
- RpmG, Ribosomal protein L33 (COG0267): RSPPHO_RS00195 (WP_014413271.1, 55 aa)
- RpmH, Ribosomal protein L34 (COG0230): RSPPHO_RS09700 (WP_014415068.1, 44 aa)
- RpmI, Ribosomal protein L35 (COG0291): RSPPHO_RS10790 (WP_041795109.1, 65 aa)
- RpmJ, Ribosomal protein L36 (COG0257): RSPPHO_RS10350 (WP_014415198.1, 41 aa)
